Carbohydrates and related molecules in Sphingomonas taxi ATCC 55669
Subsystem of EMBL GEMs Sphingomonas taxi ATCC 55669, a genome-scale metabolic model of Sphingomonas taxi ATCC 55669. It holds 10 reactions and 5 genes.
The model file names no subsystems; reactions are grouped by the subsystem or pathway that their identifiers have in BiGG, VMH, KEGG or MetaCyc, so a group may be only a fragment of its pathway.

- H2O + NAD+ + Propanal → 2 H+ + NADH + Propionate (n-C3:0) in the cytosol. Aldehyde dehydrogenase  propanal  NAD, encoded by WP_038665575.1.
- H2O + NAD+ + Aminoacetaldehyde → Glycine + H+ + NADH in the cytosol. Aldehyde dehydrogenase  aminoacetaldehyde  NAD, encoded by WP_038665575.1.
- H2O + NAD+ + Hexanal → 2 H+ + Hexanoate (n-C6:0) + NADH in the cytosol. Aldehyde dehydrogenase  hexanal  NAD (EC 1.2.1.3, 1.2.1.36, 1.2.1.48), encoded by WP_038665575.1.
- H2O + Cellobiose → 2 D-Glucose in the extracellular space. Beta glucosidase  cellobiose (EC 3.2.1.21, 3.2.1.74), encoded by WP_081974372.1.
- H2O + Alpha Methyl D glucoside → D-Glucose + Methanol in the extracellular space. Beta glucosidase  methyl alpha D glucoside (EC 3.2.1.21), encoded by WP_081974372.1.
- H2O + Beta Methylglucoside → D-Glucose + Methanol in the extracellular space. Beta glucosidase (EC 3.2.1.21), encoded by WP_081974372.1.
- 2 Glyoxylate + H+ → CO2 + 2 Hydroxy 3 oxopropanoate in the cytosol. Glyoxalate carboligase (EC 4.1.1.47), encoded by WP_038664205.1.
- (R)-Glycerate + NAD+ ⇌ H+ + NADH + 2 Hydroxy 3 oxopropanoate in the cytosol. 2 hydroxy 3 oxopropionate reductase  NAD (EC 1.1.1, 1.1.1.60), no gene assigned.
- 3 H2O + Alpha L Arabinan → 3 L-Arabinose in the extracellular space. Alpha N arabinofuranosidase, encoded by WP_038660842.1.
- 2 H2O + Dextrin → 2 D-Glucose in the cytosol. Maltodextrin glucosidase  dextrin, encoded by WP_038663873.1.

Genes: WP_038665575.1, WP_081974372.1, WP_038664205.1, WP_038660842.1, WP_038663873.1